# Porphyrin metabolism - Roseomonas cutis
KEGG pathway rcd00860
Organism: Roseomonas cutis (Prokaryotes > Bacteria > Alphaproteobacteria > Roseomonas)
Genes are placed on KEGG's reference pathway by orthology. The organism may not use every step.
Only part of this genome's gene assignments is listed here.
Class: Metabolism > Metabolism of cofactors and vitamins

[Reactions]
* Hydrogenobyrinate a,c diamide => Cob(II)yrinate a,c diamide. Hydrogenobyrinate a,c diamide + Cobalt ion + ATP + H2O <=> Cob(II)yrinate a,c diamide + Orthophosphate + ADP + H+ (R05227, EC 6.6.1.2). Catalysed by cobaltochelatase CobT: cobT (LPC08_19600).
* L-Glutamate => L-Glutamyl-tRNA(Glu). tRNA(Glu) + L-Glutamate + ATP <=> L-Glutamyl-tRNA(Glu) + Diphosphate + AMP (R05578, EC 6.1.1.17). Catalysed by glutamyl-tRNA synthetase: gltX (LPC08_07575), gltX (LPC08_09490).
